Organism: Zea mays
Source: MapMan bin assignment (MapMan store resource 537)

Genes assigned to this bin (1):
- LOC103648282 (U3 small nucleolar RNA-associated protein 6 homolog)

MapMan bin: Protein biosynthesis > ribosome biogenesis > small ribosomal subunit (SSU) > SSU processome > pre-40S ribosomal subunit nuclear assembly > UtpB module > assembly factor (UTP6)
Identifier: 17.1.3.2.1.3.6
Parent bin: Protein biosynthesis > ribosome biogenesis > small ribosomal subunit (SSU) > SSU processome > pre-40S ribosomal subunit nuclear assembly > UtpB module
